Organism: Idiomarina fontislapidosi. Proteins placed by automatic annotation (unreviewed entries).

Member: aconitate hydratase (EC 4.2.1.3); 2-methylisocitrate dehydratase (EC 4.2.1.99). Genes: acnB (CWE25_06840, A0A432Y2M9)
  citrate = D-threo-isocitrate [RHEA:10336]
  (2S,3R)-3-hydroxybutane-1,2,3-tricarboxylate = 2-methyl-cis-aconitate + H2O [RHEA:17941]
Member: methylisocitrate lyase (EC 4.1.3.30). Genes: prpB (CWE25_03540, A0A432Y984)
  (2S,3R)-3-hydroxybutane-1,2,3-tricarboxylate = pyruvate + succinate [RHEA:16809]
Member: 2-methylcitrate dehydratase (EC 4.2.1.79). Genes: prpD (CWE25_04075, A0A432Y9P2)
  (2S,3S)-2-methylcitrate = 2-methyl-cis-aconitate + H2O [RHEA:17725]

Pathway: propanoate degradation (organic acid metabolism) in Idiomarina fontislapidosi.
